Organism: Rattus norvegicus (translated from human by orthology)

Regulation collected from pathway and interaction resources:
1. Bcr (Breakpoint cluster region protein) acts on [this gene product] [HPRD, PhosphoPoint, SPIKE; PMID 16169070, 17145710]
2. A6HDS9 acts on [this gene product] [Cellinker; PMID 32589946]
3. A6JA30 acts on [this gene product] [Cellinker; PMID 32589946]
4. Adam21 acts on [this gene product] [Cellinker; PMID 32589946]
5. Cd79b acts on [this gene product] [Cellinker; PMID 32589946]
6. Csf3r acts on [this gene product] [Cellinker; PMID 32589946]
7. Nrxn2 acts on [this gene product] [Cellinker; PMID 32589946]
8. Timd2 (T-cell immunoglobulin and mucin domain-containing protein 2) acts on [this gene product] [Cellinker; PMID 32589946]
9. A6JNT8 regulates transcription of [this gene product] [PAZAR; PMID 19505939]
10. Esr2 regulates transcription of [this gene product] [PAZAR; PMID 21235772]
11. Trim28 (Transcription intermediary factor 1-beta) regulates transcription of [this gene product] [PAZAR; PMID 17542650]
12. Binding partners, no direction known: A0A0G2K9I8 [HPRD, SPIKE; PMID 16169070, 17145710]; A0A8I5ZKM2 [HPRD, SPIKE; PMID 16169070, 17145710]; A6JLZ9 [HPRD, SPIKE; PMID 16169070, 17145710]; A6KMN5 [HPRD, SPIKE; PMID 16169070]; Anxa3 [HPRD, SPIKE; PMID 16169070, 17145710]; Atf3 [HPRD, SPIKE; PMID 16169070, 17145710]; Btbd2 [HPRD, SPIKE; PMID 16169070, 17145710]; D4A157 [HPRD, SPIKE; PMID 16169070, 17145710]; Dgkd [HPRD, SPIKE; PMID 16169070, 17145710]; Epb41l3 [HPRD, SPIKE; PMID 16169070, 17145710]; Erh [HPRD, SPIKE; PMID 16169070, 17145710]; Ethe1 [HPRD, SPIKE; PMID 16169070, 17145710]; Gipc2 [HPRD, SPIKE; PMID 16169070]; Mad2l1bp [HPRD, SPIKE; PMID 16169070, 17145710]; Naca [HPRD, SPIKE; PMID 16169070, 17145710]; Nrep [HPRD, SPIKE; PMID 16169070, 17145710]; Pafah1b3 [HPRD, SPIKE; PMID 16169070, 17145710]; Prmt1 [HPRD, SPIKE; PMID 16169070, 17145710]; Psmd11 [HPRD, SPIKE; PMID 16169070, 17145710]; S100a8 [HPRD, SPIKE; PMID 16169070, 17145710]; Serpinb9 [HPRD, SPIKE; PMID 16169070, 17145710]; Serpinb9b [HPRD, SPIKE; PMID 16169070, 17145710]; Serpinb9d [HPRD, SPIKE; PMID 16169070, 17145710]; Sult1e1 [HPRD, SPIKE; PMID 16169070, 17145710]; Ube2v2 [HPRD, SPIKE; PMID 16169070, 17145710]

Target: Igsf21
Identifier: M0RAS4
Protein name: Immunoglobulin superfamily member 21